Phospholipid biosynthesis in Arsenicicoccus oral taxon 190 F0371

Genome GCF_001189535.1 (Actinomycetota); 5 of 8 orthologous groups present.

- PlsC, 1-acyl-sn-glycerol-3-phosphate acyltransferase (COG0204; EC 2.3.1.51): ADJ73_RS02680 (WP_050346985.1, 221 aa), ADJ73_RS07425 (WP_156188163.1, 316 aa), ADJ73_RS09770 (WP_253272532.1, 254 aa), ADJ73_RS11985 (WP_082176964.1, 220 aa), ADJ73_RS13475 (WP_082177004.1, 299 aa), ADJ73_RS15070 (WP_050348945.1, 241 aa)
- CdsA, CDP-diglyceride synthetase (COG0575; EC 2.7.7.41): ADJ73_RS14765 (WP_082177188.1, 302 aa)
- Cls, Phosphatidylserine/phosphatidylglycerophosphate/cardiolipin synthase (COG1502; EC 2.7.8.8): ADJ73_RS01890 (WP_050349191.1, 479 aa), ADJ73_RS01950 (WP_050346867.1, 154 aa), ADJ73_RS06645 (WP_050349289.1, 537 aa)
- PgsA, Phosphatidylglycerophosphate synthase (COG0558; EC 2.7.8.5): ADJ73_RS11780 (WP_050348419.1, 199 aa), ADJ73_RS12130 (WP_050348470.1, 201 aa), ADJ73_RS14595 (WP_050348871.1, 195 aa)
- PgpB, Membrane-associated phospholipid phosphatase (COG0671; EC 3.1.3.27): ADJ73_RS03620 (WP_156188093.1, 246 aa), ADJ73_RS08890 (WP_050347980.1, 269 aa), ADJ73_RS14165 (WP_050348802.1, 212 aa)
Not found in this genome: PlsB (COG2937), Psd (COG0688), PgpA (COG1267)
